L-threonine biosynthesis in Campylobacter concisus

Class: Amino-acid biosynthesis. Proteins placed by automatic annotation (unreviewed entries).

Sub-pathway: L-threonine from L-aspartate
Step 2 of 5: aspartate-semialdehyde dehydrogenase (EC 1.2.1.11). Genes: asd (A0A248SN73), asd (CVT08_06915, A0A248SN88), asd (CVS89_04685, A0A248SN95)
  L-aspartate 4-semialdehyde + phosphate + NADP(+) = 4-phospho-L-aspartate + NADPH + H(+) [RHEA:24284]
